UMP biosynthesis via salvage pathway in Lucilia cuprina

Class: Pyrimidine metabolism. Proteins placed by automatic annotation (unreviewed entries).

Sub-pathway: UMP from uridine
Step 1 of 1: uridine/cytidine kinase (EC 2.7.1.48). Genes: FF38_12215 (A0A0L0C1K8)
  uridine + ATP = UMP + ADP + H(+) [RHEA:16825]
  cytidine + ATP = CMP + ADP + H(+) [RHEA:24674]
Step 1 of 1: uridine/cytidine kinase (EC 2.7.1.48). Genes: FF38_00334 (A0A0L0CB21)
  cytidine + ATP = CMP + ADP + H(+) [RHEA:24674]
  uridine + ATP = UMP + ADP + H(+) [RHEA:16825]
